RNA biosynthesis > transcriptional regulation > C2C2 transcription factor superfamily > transcription factor (YABBY)
Setaria viridis, MapMan bin assignment (PLAZA 5.0)

Identifier: 15.5.1.4
Parent bin: RNA biosynthesis > transcriptional regulation > C2C2 transcription factor superfamily

Genes assigned to this bin (9):
- LOC117836086 (protein YABBY 3)
- LOC117839702 (protein YABBY 2)
- LOC117862845 (protein YABBY 5)
- LOC117846639 (protein YABBY 1)
- LOC117850714 (protein YABBY 6)
- LOC117834003 (protein YABBY 4)
- LOC117836499 (protein DROOPING LEAF)
- LOC117845544 (protein YABBY 4)
- LOC117844628 (protein YABBY 7)
